Fatty acid biosynthesis in Flammeovirga pacifica

Class: Lipid metabolism. Proteins placed by automatic annotation (unreviewed entries).

Member: enoyl-[acyl-carrier-protein] reductase (NADH) (EC 1.3.1.9); trans-2-enoyl-CoA reductase (NAD(+)) (EC 1.3.1.44). Genes: fabV (NH26_16810, A0A1S1Z3L7)
  a 2,3-saturated acyl-[ACP] + NAD(+) = a (2E)-enoyl-[ACP] + NADH + H(+) [RHEA:10240]
  a 2,3-saturated acyl-CoA + NAD(+) = a (2E)-enoyl-CoA + NADH + H(+) [RHEA:18177]
Member: beta-ketoacyl-[acyl-carrier-protein] synthase III (EC 2.3.1.180). Genes: fabH (NH26_00220, A0A1S1YV19), fabH (NH26_03755, A0A1S1YWY3), fabH (NH26_05570, A0A1S1YXX2)
  malonyl-[ACP] + acetyl-CoA + H(+) = 3-oxobutanoyl-[ACP] + CO2 + CoA [RHEA:12080]
Member: 3-oxoacyl-[acyl-carrier-protein] reductase (EC 1.1.1.100). Genes: NH26_10440 (A0A1S1Z0W7)
  a (3R)-hydroxyacyl-[ACP] + NADP(+) = a 3-oxoacyl-[ACP] + NADPH + H(+) [RHEA:17397]
Member: beta-ketoacyl-[acyl-carrier-protein] synthase I (EC 2.3.1.41); beta-ketoacyl-[acyl-carrier-protein] synthase II (EC 2.3.1.179). Genes: NH26_08760 (A0A1S1YZL3)
  a fatty acyl-[ACP] + malonyl-[ACP] + H(+) = a 3-oxoacyl-[ACP] + holo-[ACP] + CO2 [RHEA:22836]
  (9Z)-hexadecenoyl-[ACP] + malonyl-[ACP] + H(+) = 3-oxo-(11Z)-octadecenoyl-[ACP] + holo-[ACP] + CO2 [RHEA:55040]
Other members. Genes: NH26_03745 (A0A1S1YWW8), acpP (NH26_08755, A0A1S1YZK0)
